MapMan bin: Lipid metabolism > fatty acid biosynthesis > mitochondrial fatty acid synthase (mtFAS) system
Species: Calamus simplicifolius
Database: MapMan bin assignment (PLAZA 5.0)
Identifier: 5.1.5
Parent bin: Lipid metabolism > fatty acid biosynthesis
Child terms with annotated genes: Lipid metabolism > fatty acid biosynthesis > mitochondrial fatty acid synthase (mtFAS) system > acyl carrier protein (mtACP) (8); Lipid metabolism > fatty acid biosynthesis > mitochondrial fatty acid synthase (mtFAS) system > phosphopantetheinyl transferase (mtPPT) (1); Lipid metabolism > fatty acid biosynthesis > mitochondrial fatty acid synthase (mtFAS) system > malonyl-CoA synthetase (mtMCS) (1); Lipid metabolism > fatty acid biosynthesis > mitochondrial fatty acid synthase (mtFAS) system > malonyl-CoA:ACP transacylase (MCAT) (4); Lipid metabolism > fatty acid biosynthesis > mitochondrial fatty acid synthase (mtFAS) system > hydroxyacyl-ACP dehydratase (mtHD) (10); Lipid metabolism > fatty acid biosynthesis > mitochondrial fatty acid synthase (mtFAS) system > enoyl-ACP reductase (mtER) (2)

Lipid metabolism > fatty acid biosynthesis > mitochondrial fatty acid synthase (mtFAS) system > acyl carrier protein (mtACP) (8):
CALSI_Maker00001871 CALSI_Maker00013415 CALSI_Maker00021428 CALSI_Maker00024136 CALSI_Maker00027569 CALSI_Maker00033834 CALSI_Maker00046889 CALSI_Maker00050634

Lipid metabolism > fatty acid biosynthesis > mitochondrial fatty acid synthase (mtFAS) system > phosphopantetheinyl transferase (mtPPT) (1):
CALSI_Maker00001287

Lipid metabolism > fatty acid biosynthesis > mitochondrial fatty acid synthase (mtFAS) system > malonyl-CoA synthetase (mtMCS) (1):
CALSI_Maker00030832

Lipid metabolism > fatty acid biosynthesis > mitochondrial fatty acid synthase (mtFAS) system > malonyl-CoA:ACP transacylase (MCAT) (4):
CALSI_Maker00016654, CALSI_Maker00033332, CALSI_Maker00033312, CALSI_Maker00035367

Lipid metabolism > fatty acid biosynthesis > mitochondrial fatty acid synthase (mtFAS) system > hydroxyacyl-ACP dehydratase (mtHD) (10):
CALSI_Maker00010394, CALSI_Maker00018532, CALSI_Maker00018987, CALSI_Maker00019023, CALSI_Maker00019025, CALSI_Maker00026199, CALSI_Maker00028749, CALSI_Maker00029819, CALSI_Maker00031839, CALSI_Maker00045820

Lipid metabolism > fatty acid biosynthesis > mitochondrial fatty acid synthase (mtFAS) system > enoyl-ACP reductase (mtER) (2):
CALSI_Maker00026843 CALSI_Maker00035392
